beta-Alanine metabolism - Prescottella defluvii
KEGG pathway pdef00410
Organism: Prescottella defluvii (Prokaryotes > Bacteria > Actinomycetota > Prescottella)
Derived from the reference map by orthology, which does not show that the pathway is active here.
Class: Metabolism > Metabolism of other amino acids

[Reactions]
* Propenoyl-CoA <=> 3-Hydroxypropionyl-CoA. 3-Hydroxypropionyl-CoA <=> Propenoyl-CoA + H2O (R03045, EC 4.2.1.17). Catalysed by enoyl-CoA hydratase: P9209_23090, P9209_24820.
* 3-Oxopropanoate => Acetyl-CoA. 3-Oxopropanoate + CoA + NAD+ <=> Acetyl-CoA + CO2 + NADH + H+ (R00705, EC 1.2.1.18, 1.2.1.27). Catalysed by malonate-semialdehyde dehydrogenase (acetylating) / methylmalonate-semialdehyde dehydrogenase: P9209_23115, P9209_29355.
* 3-Oxopropanoate => Acetyl-CoA. 3-Oxopropanoate + CoA + NADP+ <=> Acetyl-CoA + CO2 + NADPH + H+ (R00706, EC 1.2.1.18). Catalysed by malonate-semialdehyde dehydrogenase (acetylating) / methylmalonate-semialdehyde dehydrogenase: P9209_23115, P9209_29355.
* beta-Alanine <=> 3-Oxopropanoate. beta-Alanine + 2-Oxoglutarate <=> 3-Oxopropanoate + L-Glutamate (R00908, EC 2.6.1.19, 2.6.1.55). Catalysed by 4-aminobutyrate aminotransferase: P9209_14500; 4-aminobutyrate aminotransferase / (S)-3-amino-2-methylpropionate transaminase / 5-aminovalerate transaminase: gabT (P9209_29340); taurine---2-oxoglutarate transaminase: P9209_07190, P9209_29350.
* beta-Alanine => Pantothenate. ATP + (R)-Pantoate + beta-Alanine <=> AMP + Diphosphate + Pantothenate (R02473, EC 6.3.2.1). Catalysed by pantoate--beta-alanine ligase: panC (P9209_29705).
* L-Aspartate => beta-Alanine. L-Aspartate <=> beta-Alanine + CO2 (R00489, EC 4.1.1.11, 4.1.1.15). Catalysed by aspartate 1-decarboxylase: P9209_29700; glutamate decarboxylase: P9209_03765, P9209_17390.
* 3-Aminopropanal => beta-Alanine. 3-Aminopropanal + NAD+ + H2O <=> beta-Alanine + NADH + H+ (R00904, EC 1.2.1.3). Catalysed by aldehyde dehydrogenase (NAD+): P9209_10875, P9209_12470, P9209_25170.
* 4-Aminobutyraldehyde => 4-Aminobutanoate. 4-Aminobutyraldehyde + NAD+ + H2O <=> 4-Aminobutanoate + NADH + H+ (R02549, EC 1.2.1.3). Catalysed by aldehyde dehydrogenase (NAD+): P9209_10875, P9209_12470, P9209_25170.

[Compounds on the reference map, across all species]
Acetyl-CoA; L-Aspartate; Malonyl-CoA; beta-Alanine; Propanoyl-CoA; Uracil; L-Histidine; 3-Oxopropanoate; Spermidine; 4-Aminobutanoate; Malonate; Carnosine; 5,6-Dihydrouracil; 4-Aminobutyraldehyde; Spermine; Propynoate; Pantothenate; Propenoyl-CoA; 1,3-Diaminopropane; 3-Hydroxypropanoate; N-Acetyl-beta-alanine; beta-Alanyl-N(pi)-methyl-L-histidine; beta-Alanyl-CoA; 3-Ureidopropionate; D-4'-Phosphopantothenate; Quinolinate; beta-Alanyl-L-arginine; beta-Alanyl-L-lysine; 3-Aminopropanal; 3-Hydroxypropionyl-CoA; beta-Nitropropanoate; 3-Aminopropiononitrile

[Related pathways]
* Fatty acid biosynthesis; Pyrimidine metabolism; Alanine, aspartate and glutamate metabolism; Arginine and proline metabolism; Cyanoamino acid metabolism; Propanoate metabolism; Pantothenate and CoA biosynthesis
